Ubiquinone synthesis in Haemonchus contortus
Subsystem of Haecon_GEMv09 (haecon-GEM), a genome-scale metabolic model of Haemonchus contortus. It holds 10 reactions and 3 genes.

1. 3- (4-Hydroxyphenyl-)Lactate Formation (MAR00040)
   4-hydroxyphenylpyruvate + H+ + NADH -> NAD+ + 4-hydroxyphenyllactate  (mitochondria)

2. 4-Hydroxycinnamate Formation (MAR01724)
   4-hydroxyphenyllactate -> H2O + 4-coumarate  (mitochondria)

3. P-Coumaroyl Coenzyme A Formation (MAR00135), EC 6.2.1.12
   ATP + CoA + 4-coumarate -> AMP + PPi + 4-coumaroyl-CoA  (mitochondria)

4. 4-Hydroxybenzoyl Coenzyme A Formation (MAR00047)
   CoA + H2O + NAD+ + 4-coumaroyl-CoA -> acetyl-CoA + H+ + NADH + 4-hydroxybenzoyl-CoA  (mitochondria)

5. 4-Hydroxybenzoate Formation (MAR00048)
   H2O + 4-hydroxybenzoyl-CoA -> 4-hydroxybenzoate + CoA + H+  (mitochondria)

6. Hydroxylation of 3-Decaprenyl-4-Hydroxybenzoate (NADH) (MAR00041)
   3-decaprenyl-4-hydroxybenzoate + H+ + NADH + O2 -> 3,4-dihydroxy-5-all-trans-decaprenylbenzoate + H2O + NAD+  (mitochondria)

7. Ubiquinone Biosynthesis Monooxgenase Coq6 (MAR00133)
   2-methoxy-6-(all-trans-decaprenyl)phenol + O2 -> H2O + 2-Decaprenyl-6-Methoxy-1,4-Benzoquinone  (mitochondria)
   Genes: V3C99_015162

8. Ubiquinone Biosynthesis Methyltransferase Coq5 (MAR00132)
   SAM + 2-Decaprenyl-6-Methoxy-1,4-Benzoquinone -> H+ + SAH + 2-Decaprenyl-6-Methoxy-3-Methyl-1,4-Benzoquinone  (mitochondria)

9. Ubiquinone Biosynthesis Coq7 (MAR00134), EC 3.1.1.1
   H+ + NADPH + O2 + 2-Decaprenyl-6-Methoxy-3-Methyl-1,4-Benzoquinone -> H2O + NADP+ + 2-Decaprenyl-5-Hydroxy-6-Methoxy-3-Methyl-1,4-Benzoquinone  (mitochondria)
   Genes: V3C99_001636

10. Methyltransferase Coq3 (MAR00131)
   SAM + 2-Decaprenyl-5-Hydroxy-6-Methoxy-3-Methyl-1,4-Benzoquinone -> H+ + SAH + ubiquinone  (mitochondria)
   Genes: V3C99_008716

Genes: V3C99_008716, V3C99_015162, V3C99_001636